One subsystem of KBase model GCF_001305615.1, a genome-scale metabolic model of Actibacterium sp. EMB200-NS6: 45 reactions and 84 genes.
The model file names no subsystems; reactions are grouped by the subsystem or pathway that their identifiers have in BiGG, VMH, KEGG or MetaCyc, so a group may be only a fragment of its pathway.

1. Transport of dicarboxylates, extracellular, EC 2.A.56.-.-
   H+ [extracellular space] + Fumarate [extracellular space] ⇌ H+ [cytosol] + Fumarate [cytosol]
   Genes: TQ29_RS10475 and TQ29_RS11060 and TQ29_RS09825 and TQ29_RS09600 and TQ29_RS07915 and TQ29_RS13700

2. Transport of succinate, extracellular, EC 2.A.56.-.-
   Succinate [extracellular space] + H+ [extracellular space] ⇌ Succinate [cytosol] + H+ [cytosol]
   Genes: TQ29_RS10475 and TQ29_RS11060 and TQ29_RS09825 and TQ29_RS09600 and TQ29_RS07915 and TQ29_RS13700

3. Lead (Pb+2) ABC transporter
   H2O [cytosol] + ATP [cytosol] + Pb [cytosol] → ADP [cytosol] + Phosphate [cytosol] + H+ [cytosol] + Pb [extracellular space]
   Genes: TQ29_RS18415 and TQ29_RS19825 and TQ29_RS04970 and TQ29_RS19980 and TQ29_RS13215 and TQ29_RS11230 and TQ29_RS14130 and TQ29_RS18440 and TQ29_RS19955 and TQ29_RS18355

4. oligopeptide-transporting ATPase, EC 3.6.3.23, 3.A.1.5.-
   H2O [cytosol] + ATP [cytosol] + L-alanylglycine [extracellular space] → ADP [cytosol] + Phosphate [cytosol] + H+ [cytosol] + L-alanylglycine [cytosol]
   Genes: (TQ29_RS01255 and TQ29_RS15925 and TQ29_RS09550 and TQ29_RS07875 and TQ29_RS15940 and TQ29_RS10170 and TQ29_RS12610 and TQ29_RS09035) or TQ29_RS07885 or (TQ29_RS07880 and TQ29_RS10175 and TQ29_RS09040 and TQ29_RS06945 and TQ29_RS15930 and TQ29_RS09555 and TQ29_RS12605 and TQ29_RS01250) or (TQ29_RS15950 and TQ29_RS13830 and TQ29_RS03595 and TQ29_RS01245 and TQ29_RS09570 and TQ29_RS10190 and TQ29_RS09055) or (TQ29_RS12585 and TQ29_RS07895 and TQ29_RS01220)

5. Dipeptide transport via ABC system (ala-thr), EC 3.A.1.5.-
   H2O [cytosol] + ATP [cytosol] + ala-L-Thr-L [extracellular space] → ADP [cytosol] + Phosphate [cytosol] + H+ [cytosol] + ala-L-Thr-L [cytosol]
   Genes: (TQ29_RS01255 and TQ29_RS15925 and TQ29_RS09550 and TQ29_RS07875 and TQ29_RS15940 and TQ29_RS10170 and TQ29_RS12610 and TQ29_RS09035) or TQ29_RS07885 or (TQ29_RS07880 and TQ29_RS10175 and TQ29_RS09040 and TQ29_RS06945 and TQ29_RS15930 and TQ29_RS09555 and TQ29_RS12605 and TQ29_RS01250) or (TQ29_RS15950 and TQ29_RS13830 and TQ29_RS03595 and TQ29_RS01245 and TQ29_RS09570 and TQ29_RS10190 and TQ29_RS09055) or (TQ29_RS12585 and TQ29_RS07895 and TQ29_RS01220)

6. Dipeptide transport via ABC system (ala-glu), EC 3.A.1.5.-
   H2O [cytosol] + ATP [cytosol] + ala-L-glu-L [extracellular space] → ADP [cytosol] + Phosphate [cytosol] + H+ [cytosol] + ala-L-glu-L [cytosol]
   Genes: (TQ29_RS01255 and TQ29_RS15925 and TQ29_RS09550 and TQ29_RS07875 and TQ29_RS09035 and TQ29_RS15940 and TQ29_RS10170 and TQ29_RS12610) or TQ29_RS07885 or (TQ29_RS07880 and TQ29_RS10175 and TQ29_RS09040 and TQ29_RS06945 and TQ29_RS15930 and TQ29_RS09555 and TQ29_RS12605 and TQ29_RS01250) or (TQ29_RS15950 and TQ29_RS13830 and TQ29_RS03595 and TQ29_RS01245 and TQ29_RS09570 and TQ29_RS10190 and TQ29_RS09055) or (TQ29_RS12585 and TQ29_RS07895 and TQ29_RS01220)

7. oligopeptide-transporting ATPase, EC 3.6.3.23, 3.A.1.5.-
   H2O [cytosol] + ATP [cytosol] + Cys-Gly [extracellular space] → ADP [cytosol] + Phosphate [cytosol] + H+ [cytosol] + Cys-Gly [cytosol]
   Genes: (TQ29_RS01255 and TQ29_RS15925 and TQ29_RS09550 and TQ29_RS07875 and TQ29_RS15940 and TQ29_RS10170 and TQ29_RS12610 and TQ29_RS09035) or TQ29_RS07885 or (TQ29_RS07880 and TQ29_RS10175 and TQ29_RS09040 and TQ29_RS06945 and TQ29_RS15930 and TQ29_RS09555 and TQ29_RS12605 and TQ29_RS01250) or (TQ29_RS15950 and TQ29_RS13830 and TQ29_RS03595 and TQ29_RS01245 and TQ29_RS09570 and TQ29_RS10190 and TQ29_RS09055) or (TQ29_RS12585 and TQ29_RS07895 and TQ29_RS01220)

8. transport of (r)-3-hydroxybutanoate [extraorganism-cytosol](passive)
   (R)-3-Hydroxybutanoate [extracellular space] ⇌ (R)-3-Hydroxybutanoate [cytosol]
   Genes: TQ29_RS18160

9. Ammonia transport via diffusion
   NH3 [extracellular space] ⇌ NH3 [cytosol]
   Genes: TQ29_RS01545

10. oligopeptide-transporting ATPase, EC 3.6.3.23, 3.A.1.5.-
   H2O [cytosol] + ATP [cytosol] + Gly-Met [extracellular space] → ADP [cytosol] + Phosphate [cytosol] + H+ [cytosol] + Gly-Met [cytosol]
   Genes: (TQ29_RS01255 and TQ29_RS15925 and TQ29_RS09550 and TQ29_RS07875 and TQ29_RS09035 and TQ29_RS15940 and TQ29_RS10170 and TQ29_RS12610) or TQ29_RS07885 or (TQ29_RS07880 and TQ29_RS10175 and TQ29_RS09040 and TQ29_RS06945 and TQ29_RS15930 and TQ29_RS09555 and TQ29_RS12605 and TQ29_RS01250) or (TQ29_RS15950 and TQ29_RS13830 and TQ29_RS03595 and TQ29_RS01245 and TQ29_RS09570 and TQ29_RS10190 and TQ29_RS09055) or (TQ29_RS12585 and TQ29_RS07895 and TQ29_RS01220)

11. cytochrome oxidase bo3 (ubiquinol-8: 2.5 protons)
   0.5 O2 [cytosol] + 2.5 H+ [cytosol] + Ubiquinol-8 [cytosol] → H2O [cytosol] + 2.5 H+ [extracellular space] + Ubiquinone-8 [cytosol]
   Genes: (TQ29_RS13640 and TQ29_RS13635) or TQ29_RS02455 or (TQ29_RS17205 and TQ29_RS17200) or (TQ29_RS13645 and TQ29_RS13650)

12. oligopeptide-transporting ATPase, EC 3.6.3.23, 3.A.1.5.-
   H2O [cytosol] + ATP [cytosol] + ala-L-asp-L [extracellular space] → ADP [cytosol] + Phosphate [cytosol] + H+ [cytosol] + ala-L-asp-L [cytosol]
   Genes: (TQ29_RS01255 and TQ29_RS15925 and TQ29_RS09550 and TQ29_RS07875 and TQ29_RS09035 and TQ29_RS15940 and TQ29_RS10170 and TQ29_RS12610) or TQ29_RS07885 or (TQ29_RS07880 and TQ29_RS10175 and TQ29_RS09040 and TQ29_RS06945 and TQ29_RS15930 and TQ29_RS09555 and TQ29_RS12605 and TQ29_RS01250) or (TQ29_RS15950 and TQ29_RS13830 and TQ29_RS03595 and TQ29_RS01245 and TQ29_RS09570 and TQ29_RS10190 and TQ29_RS09055) or (TQ29_RS12585 and TQ29_RS07895 and TQ29_RS01220)

13. Gly-Phe ABC transporters, EC 3.A.1.5.-
   H2O [cytosol] + ATP [cytosol] + Gly-Phe [extracellular space] → ADP [cytosol] + Phosphate [cytosol] + H+ [cytosol] + Gly-Phe [cytosol]
   Genes: (TQ29_RS01255 and TQ29_RS15925 and TQ29_RS09550 and TQ29_RS07875 and TQ29_RS09035 and TQ29_RS15940 and TQ29_RS10170 and TQ29_RS12610) or TQ29_RS07885 or (TQ29_RS07880 and TQ29_RS10175 and TQ29_RS09040 and TQ29_RS06945 and TQ29_RS15930 and TQ29_RS09555 and TQ29_RS12605 and TQ29_RS01250) or (TQ29_RS15950 and TQ29_RS13830 and TQ29_RS03595 and TQ29_RS01245 and TQ29_RS09570 and TQ29_RS10190 and TQ29_RS09055) or (TQ29_RS12585 and TQ29_RS07895 and TQ29_RS01220)

14. Gly-Cys ABC transporters, EC 3.A.1.5.-
   H2O [cytosol] + ATP [cytosol] + Gly-Cys [extracellular space] → ADP [cytosol] + Phosphate [cytosol] + H+ [cytosol] + Gly-Cys [cytosol]
   Genes: (TQ29_RS01255 and TQ29_RS15925 and TQ29_RS09550 and TQ29_RS07875 and TQ29_RS09035 and TQ29_RS15940 and TQ29_RS10170 and TQ29_RS12610) or TQ29_RS07885 or (TQ29_RS07880 and TQ29_RS10175 and TQ29_RS09040 and TQ29_RS06945 and TQ29_RS15930 and TQ29_RS09555 and TQ29_RS12605 and TQ29_RS01250) or (TQ29_RS15950 and TQ29_RS13830 and TQ29_RS03595 and TQ29_RS01245 and TQ29_RS09570 and TQ29_RS10190 and TQ29_RS09055) or (TQ29_RS12585 and TQ29_RS07895 and TQ29_RS01220)

15. Xanthine ion-coupled transport, EC 2.A.40.-.-
   H+ [extracellular space] + XAN [extracellular space] ⇌ H+ [cytosol] + XAN [cytosol]
   Genes: TQ29_RS13625

16. oligopeptide-transporting ATPase, EC 3.6.3.23, 3.A.1.5.-
   H2O [cytosol] + ATP [cytosol] + Gly-Gln [extracellular space] → ADP [cytosol] + Phosphate [cytosol] + H+ [cytosol] + Gly-Gln [cytosol]
   Genes: (TQ29_RS01255 and TQ29_RS15925 and TQ29_RS09550 and TQ29_RS07875 and TQ29_RS15940 and TQ29_RS10170 and TQ29_RS12610 and TQ29_RS09035) or TQ29_RS07885 or (TQ29_RS07880 and TQ29_RS10175 and TQ29_RS09040 and TQ29_RS06945 and TQ29_RS15930 and TQ29_RS09555 and TQ29_RS12605 and TQ29_RS01250) or (TQ29_RS15950 and TQ29_RS13830 and TQ29_RS03595 and TQ29_RS01245 and TQ29_RS09570 and TQ29_RS10190 and TQ29_RS09055) or (TQ29_RS12585 and TQ29_RS07895 and TQ29_RS01220)

17. ATP phosphohydrolase (vitamin B12-importing), EC 3.6.3.33
   H2O [cytosol] + ATP [cytosol] + Vitamin B12r [extracellular space] → ADP [cytosol] + Phosphate [cytosol] + H+ [cytosol] + Vitamin B12r [cytosol]
   Genes: TQ29_RS11115 and TQ29_RS11120 and TQ29_RS11125

18. monosaccharide-transporting ATPase, EC 3.6.3.17
   H2O [cytosol] + ATP [cytosol] + Thyminose [extracellular space] → ADP [cytosol] + Phosphate [cytosol] + H+ [cytosol] + Thyminose [cytosol]
   Genes: TQ29_RS04935 and TQ29_RS12520 and TQ29_RS12645 and TQ29_RS12640 and TQ29_RS12515 and TQ29_RS04955 and TQ29_RS12650 and TQ29_RS04515 and TQ29_RS15995

19. ZN2t4
   Zn2+ [cytosol] + H+ [extracellular space] + K+ [extracellular space] ⇌ Zn2+ [extracellular space] + H+ [cytosol] + K+ [cytosol]
   Genes: TQ29_RS18525 and TQ29_RS19920 and TQ29_RS18250 and TQ29_RS14670

20. Gly-Try ABC transporters, EC 3.A.1.5.-
   H2O [cytosol] + ATP [cytosol] + Gly-Tyr [extracellular space] → ADP [cytosol] + Phosphate [cytosol] + H+ [cytosol] + Gly-Tyr [cytosol]
   Genes: (TQ29_RS01255 and TQ29_RS15925 and TQ29_RS09550 and TQ29_RS07875 and TQ29_RS15940 and TQ29_RS10170 and TQ29_RS12610 and TQ29_RS09035) or TQ29_RS07885 or (TQ29_RS07880 and TQ29_RS10175 and TQ29_RS09040 and TQ29_RS06945 and TQ29_RS15930 and TQ29_RS09555 and TQ29_RS12605 and TQ29_RS01250) or (TQ29_RS15950 and TQ29_RS13830 and TQ29_RS03595 and TQ29_RS01245 and TQ29_RS09570 and TQ29_RS10190 and TQ29_RS09055) or (TQ29_RS12585 and TQ29_RS07895 and TQ29_RS01220)

21. Proton sodium antiport
   H+ [cytosol] + Na+ [extracellular space] ⇌ H+ [extracellular space] + Na+ [cytosol]
   Genes: TQ29_RS17825 and TQ29_RS10115

22. cobalt transport in/out via permease (no H+)
   Co2+ [cytosol] ⇌ Co2+ [extracellular space]
   Genes: TQ29_RS08270 and TQ29_RS11335

23. oligopeptide-transporting ATPase, EC 3.6.3.23, 3.A.1.5.-
   H2O [cytosol] + ATP [cytosol] + Ala-Leu [extracellular space] → ADP [cytosol] + Phosphate [cytosol] + H+ [cytosol] + Ala-Leu [cytosol]
   Genes: (TQ29_RS01255 and TQ29_RS15925 and TQ29_RS09550 and TQ29_RS07875 and TQ29_RS15940 and TQ29_RS10170 and TQ29_RS12610 and TQ29_RS09035) or TQ29_RS07885 or (TQ29_RS07880 and TQ29_RS10175 and TQ29_RS09040 and TQ29_RS06945 and TQ29_RS15930 and TQ29_RS09555 and TQ29_RS12605 and TQ29_RS01250) or (TQ29_RS15950 and TQ29_RS13830 and TQ29_RS03595 and TQ29_RS01245 and TQ29_RS09570 and TQ29_RS10190 and TQ29_RS09055) or (TQ29_RS12585 and TQ29_RS07895 and TQ29_RS01220)

24. cadminum transport out via antiport
   H+ [extracellular space] + K+ [extracellular space] + Cd2+ [cytosol] ⇌ H+ [cytosol] + K+ [cytosol] + Cd2+ [extracellular space]
   Genes: TQ29_RS18525 and TQ29_RS19920 and TQ29_RS18250 and TQ29_RS14670

25. oligopeptide-transporting ATPase, EC 3.6.3.23
   H2O [cytosol] + ATP [cytosol] + gly-asp-L [extracellular space] → ADP [cytosol] + Phosphate [cytosol] + H+ [cytosol] + gly-asp-L [cytosol]
   Genes: (TQ29_RS01255 and TQ29_RS15925 and TQ29_RS09550 and TQ29_RS07875 and TQ29_RS15940 and TQ29_RS10170 and TQ29_RS12610 and TQ29_RS09035) or TQ29_RS07885 or (TQ29_RS07880 and TQ29_RS10175 and TQ29_RS09040 and TQ29_RS06945 and TQ29_RS15930 and TQ29_RS09555 and TQ29_RS12605 and TQ29_RS01250) or (TQ29_RS15950 and TQ29_RS13830 and TQ29_RS03595 and TQ29_RS01245 and TQ29_RS09570 and TQ29_RS10190 and TQ29_RS09055) or (TQ29_RS12585 and TQ29_RS07895 and TQ29_RS01220)

26. Dipeptide transport via ABC system (gly-pro-L), EC 3.A.1.5.-
   H2O [cytosol] + ATP [cytosol] + gly-pro-L [extracellular space] → ADP [cytosol] + Phosphate [cytosol] + H+ [cytosol] + gly-pro-L [cytosol]
   Genes: (TQ29_RS01255 and TQ29_RS15925 and TQ29_RS09550 and TQ29_RS07875 and TQ29_RS09035 and TQ29_RS15940 and TQ29_RS10170 and TQ29_RS12610) or TQ29_RS07885 or (TQ29_RS07880 and TQ29_RS10175 and TQ29_RS09040 and TQ29_RS06945 and TQ29_RS15930 and TQ29_RS09555 and TQ29_RS12605 and TQ29_RS01250) or (TQ29_RS15950 and TQ29_RS13830 and TQ29_RS03595 and TQ29_RS01245 and TQ29_RS09570 and TQ29_RS10190 and TQ29_RS09055) or (TQ29_RS12585 and TQ29_RS07895 and TQ29_RS01220)

27. sulfate transport in via proton symport, EC 2.A.53.-.-
   Sulfate [extracellular space] + H+ [extracellular space] ⇌ Sulfate [cytosol] + H+ [cytosol]
   Genes: TQ29_RS14285 and TQ29_RS05515

28. cytochrome-c oxidase (H+/e- = 2), EC 1.9.3.1
   0.5 O2 [cytosol] + 6 H+ [cytosol] + 2 Cytochrome c2+ [cytosol] ⇌ H2O [cytosol] + 4 H+ [extracellular space] + 2 Cytochrome c3+ [cytosol]
   Genes: TQ29_RS11745 and TQ29_RS05445 and TQ29_RS05465 and TQ29_RS15680 and TQ29_RS05605 and TQ29_RS15685

29. D-ribose transport out via ABC system, EC 3.A.1.2.-
   H2O [cytosol] + ATP [cytosol] + D-Ribose [cytosol] → ADP [cytosol] + Phosphate [cytosol] + H+ [cytosol] + D-Ribose [extracellular space]
   Genes: TQ29_RS04935 and TQ29_RS12520 and TQ29_RS12645 and TQ29_RS12640 and TQ29_RS12515 and TQ29_RS04955 and TQ29_RS12650 and TQ29_RS04515 and TQ29_RS15995

30. Gly-Leu ABC transporters, EC 3.A.1.5.-
   H2O [cytosol] + ATP [cytosol] + Gly-Leu [extracellular space] → ADP [cytosol] + Phosphate [cytosol] + H+ [cytosol] + Gly-Leu [cytosol]
   Genes: (TQ29_RS01255 and TQ29_RS15925 and TQ29_RS09550 and TQ29_RS07875 and TQ29_RS09035 and TQ29_RS15940 and TQ29_RS10170 and TQ29_RS12610) or TQ29_RS07885 or (TQ29_RS07880 and TQ29_RS10175 and TQ29_RS09040 and TQ29_RS06945 and TQ29_RS15930 and TQ29_RS09555 and TQ29_RS12605 and TQ29_RS01250) or (TQ29_RS15950 and TQ29_RS13830 and TQ29_RS03595 and TQ29_RS01245 and TQ29_RS09570 and TQ29_RS10190 and TQ29_RS09055) or (TQ29_RS12585 and TQ29_RS07895 and TQ29_RS01220)

31. Biotin ABC transporter
   H2O [cytosol] + ATP [cytosol] + BIOT [extracellular space] → ADP [cytosol] + Phosphate [cytosol] + H+ [cytosol] + BIOT [cytosol]
   Genes: TQ29_RS07975

32. O2 transport via diffusion
   O2 [extracellular space] ⇌ O2 [cytosol]

33. Vitamin ABC transport
   H2O [cytosol] + ATP [cytosol] + Vitamin B12 [extracellular space] → ADP [cytosol] + Phosphate [cytosol] + H+ [cytosol] + Vitamin B12 [cytosol]
   Genes: TQ29_RS11125 and TQ29_RS11120 and TQ29_RS11115

34. choline transport via proton symport
   H+ [extracellular space] + Choline [extracellular space] ⇌ H+ [cytosol] + Choline [cytosol]
   Genes: TQ29_RS10320

35. Dipeptide transport via ABC system (gly-glu)
   H2O [cytosol] + ATP [cytosol] + gly-glu-L [extracellular space] → ADP [cytosol] + Phosphate [cytosol] + H+ [cytosol] + gly-glu-L [cytosol]
   Genes: (TQ29_RS01255 and TQ29_RS15925 and TQ29_RS09550 and TQ29_RS07875 and TQ29_RS09035 and TQ29_RS15940 and TQ29_RS10170 and TQ29_RS12610) or TQ29_RS07885 or (TQ29_RS07880 and TQ29_RS10175 and TQ29_RS09040 and TQ29_RS06945 and TQ29_RS15930 and TQ29_RS09555 and TQ29_RS12605 and TQ29_RS01250) or (TQ29_RS15950 and TQ29_RS13830 and TQ29_RS03595 and TQ29_RS01245 and TQ29_RS09570 and TQ29_RS10190 and TQ29_RS09055) or (TQ29_RS12585 and TQ29_RS07895 and TQ29_RS01220)

36. oligopeptide-transporting ATPase, EC 3.6.3.23, 3.A.1.5.-
   H2O [cytosol] + ATP [cytosol] + Ala-Gln [extracellular space] → ADP [cytosol] + Phosphate [cytosol] + H+ [cytosol] + Ala-Gln [cytosol]
   Genes: (TQ29_RS01255 and TQ29_RS15925 and TQ29_RS09550 and TQ29_RS07875 and TQ29_RS09035 and TQ29_RS15940 and TQ29_RS10170 and TQ29_RS12610) or TQ29_RS07885 or (TQ29_RS07880 and TQ29_RS10175 and TQ29_RS09040 and TQ29_RS06945 and TQ29_RS15930 and TQ29_RS09555 and TQ29_RS12605 and TQ29_RS01250) or (TQ29_RS15950 and TQ29_RS13830 and TQ29_RS03595 and TQ29_RS01245 and TQ29_RS09570 and TQ29_RS10190 and TQ29_RS09055) or (TQ29_RS12585 and TQ29_RS07895 and TQ29_RS01220)

37. Dipeptide transport via ABC system (met-ala), EC 3.A.1.5.-
   H2O [cytosol] + ATP [cytosol] + met-L-ala-L [extracellular space] → ADP [cytosol] + Phosphate [cytosol] + H+ [cytosol] + met-L-ala-L [cytosol]
   Genes: (TQ29_RS01255 and TQ29_RS15925 and TQ29_RS09550 and TQ29_RS07875 and TQ29_RS09035 and TQ29_RS15940 and TQ29_RS10170 and TQ29_RS12610) or TQ29_RS07885 or (TQ29_RS07880 and TQ29_RS10175 and TQ29_RS09040 and TQ29_RS06945 and TQ29_RS15930 and TQ29_RS09555 and TQ29_RS12605 and TQ29_RS01250) or (TQ29_RS15950 and TQ29_RS13830 and TQ29_RS03595 and TQ29_RS01245 and TQ29_RS09570 and TQ29_RS10190 and TQ29_RS09055) or (TQ29_RS12585 and TQ29_RS07895 and TQ29_RS01220)

38. Dipeptide transport via ABC system (gly-asn), EC 3.A.1.5.-
   H2O [cytosol] + ATP [cytosol] + gly-asn-L [extracellular space] → ADP [cytosol] + Phosphate [cytosol] + H+ [cytosol] + gly-asn-L [cytosol]
   Genes: (TQ29_RS01255 and TQ29_RS15925 and TQ29_RS09550 and TQ29_RS07875 and TQ29_RS09035 and TQ29_RS15940 and TQ29_RS10170 and TQ29_RS12610) or TQ29_RS07885 or (TQ29_RS07880 and TQ29_RS10175 and TQ29_RS09040 and TQ29_RS06945 and TQ29_RS15930 and TQ29_RS09555 and TQ29_RS12605 and TQ29_RS01250) or (TQ29_RS15950 and TQ29_RS13830 and TQ29_RS03595 and TQ29_RS01245 and TQ29_RS09570 and TQ29_RS10190 and TQ29_RS09055) or (TQ29_RS12585 and TQ29_RS07895 and TQ29_RS01220)

39. oligopeptide-transporting ATPase, EC 3.6.3.23, 3.A.1.5.-
   H2O [cytosol] + ATP [cytosol] + Ala-His [extracellular space] → ADP [cytosol] + Phosphate [cytosol] + H+ [cytosol] + Ala-His [cytosol]
   Genes: (TQ29_RS01255 and TQ29_RS15925 and TQ29_RS09550 and TQ29_RS07875 and TQ29_RS09035 and TQ29_RS15940 and TQ29_RS10170 and TQ29_RS12610) or TQ29_RS07885 or (TQ29_RS07880 and TQ29_RS10175 and TQ29_RS09040 and TQ29_RS06945 and TQ29_RS15930 and TQ29_RS09555 and TQ29_RS12605 and TQ29_RS01250) or (TQ29_RS15950 and TQ29_RS13830 and TQ29_RS03595 and TQ29_RS01245 and TQ29_RS09570 and TQ29_RS10190 and TQ29_RS09055) or (TQ29_RS12585 and TQ29_RS07895 and TQ29_RS01220)

40. CO2 transporter via diffusion
   CO2 [extracellular space] ⇌ CO2 [cytosol]

41. chlorideion transport out via diffusion
   Cl- [extracellular space] → Cl- [cytosol]

42. Copper transport via ABC system
   H2O [cytosol] + ATP [cytosol] + Cu2+ [extracellular space] → ADP [cytosol] + Phosphate [cytosol] + Cu2+ [cytosol] + H+ [cytosol]
   Genes: TQ29_RS18415 and TQ29_RS19825 and TQ29_RS04970 and TQ29_RS19980 and TQ29_RS13215 and TQ29_RS11230 and TQ29_RS18440 and TQ29_RS14130 and TQ29_RS19955 and TQ29_RS14850 and TQ29_RS18355

43. Copper-transporting ATPase, EC 3.6.3.-, 3.6.3.4, 3.A.3.-.-
   H2O [cytosol] + ATP [cytosol] + Cu2+ [cytosol] → ADP [cytosol] + Phosphate [cytosol] + Cu2+ [extracellular space] + H+ [cytosol]
   Genes: TQ29_RS18415 and TQ29_RS19825 and TQ29_RS04970 and TQ29_RS19980 and TQ29_RS13215 and TQ29_RS11230 and TQ29_RS14130 and TQ29_RS18440 and TQ29_RS19955 and TQ29_RS14850 and TQ29_RS18355

44. Mg2+-importing ATPase, EC 3.6.3.2, 7.2.2.m
   H2O [cytosol] + ATP [cytosol] + Mg [extracellular space] → ADP [cytosol] + Phosphate [cytosol] + H+ [cytosol] + Mg [cytosol]

45. magnesium transport in/out via permease (no H+), EC 1.A.35.-.-
   Mg [cytosol] ⇌ Mg [extracellular space]
   Genes: TQ29_RS08270 and TQ29_RS11335

Genes: TQ29_RS10475, TQ29_RS11060, TQ29_RS09825, TQ29_RS09600, TQ29_RS07915, TQ29_RS13700, TQ29_RS18415, TQ29_RS19825, TQ29_RS04970, TQ29_RS19980, TQ29_RS13215, TQ29_RS11230, TQ29_RS14130, TQ29_RS18440, TQ29_RS19955, TQ29_RS18355, TQ29_RS01255, TQ29_RS15925, TQ29_RS09550, TQ29_RS07875, TQ29_RS15940, TQ29_RS10170, TQ29_RS12610, TQ29_RS09035, TQ29_RS07885, TQ29_RS07880, TQ29_RS10175, TQ29_RS09040, TQ29_RS06945, TQ29_RS15930, TQ29_RS09555, TQ29_RS12605, TQ29_RS01250, TQ29_RS15950, TQ29_RS13830, TQ29_RS03595, TQ29_RS01245, TQ29_RS09570, TQ29_RS10190, TQ29_RS09055, TQ29_RS12585, TQ29_RS07895, TQ29_RS01220, TQ29_RS14850, TQ29_RS18160, TQ29_RS01545, TQ29_RS13640, TQ29_RS13635, TQ29_RS02455, TQ29_RS17205, TQ29_RS17200, TQ29_RS13645, TQ29_RS13650, TQ29_RS13625, TQ29_RS11115, TQ29_RS11120, TQ29_RS11125, TQ29_RS04935, TQ29_RS12520, TQ29_RS12645, TQ29_RS12640, TQ29_RS12515, TQ29_RS04955, TQ29_RS12650, TQ29_RS04515, TQ29_RS15995, TQ29_RS18525, TQ29_RS19920, TQ29_RS18250, TQ29_RS14670, TQ29_RS17825, TQ29_RS10115, TQ29_RS08270, TQ29_RS11335, TQ29_RS14285, TQ29_RS05515, TQ29_RS11745, TQ29_RS05445, TQ29_RS05465, TQ29_RS15680, TQ29_RS05605, TQ29_RS15685, TQ29_RS07975, TQ29_RS10320

Subsystem: Transport